MapMan bin: Photosynthesis > calvin cycle > ribulose-1,5-bisphosphat carboxylase/oxygenase (RuBisCo) activity > RuBisCo assembly > CPN60 chaperonin heterodimer > subunit beta
Species: Zostera marina
Database: MapMan bin assignment (PLAZA 5.0)
Identifier: 1.2.1.2.1.2
Parent bin: Photosynthesis > calvin cycle > ribulose-1,5-bisphosphat carboxylase/oxygenase (RuBisCo) activity > RuBisCo assembly > CPN60 chaperonin heterodimer

Genes assigned to this bin (3):
- Zosma06g18290
- Zosma03g29030
- Zosma03g23580
